A KEGG organism pathway
Organism: Brumicola nitratireducens (Prokaryotes > Bacteria > other Gammaproteobacteria > Brumicola)
Genes are placed on KEGG's reference pathway by orthology. The organism may not use every step.

Reaction sequence 1
Step 1: beta-D-Glucose 6-phosphate => D-Glucono-1,5-lactone 6-phosphate. beta-D-Glucose 6-phosphate + NADP+ <=> D-Glucono-1,5-lactone 6-phosphate + NADPH + H+ (R02736, EC 1.1.1.363, 1.1.1.49). Catalysed by glucose-6-phosphate 1-dehydrogenase: GNIT_2111. Alternatively: beta-D-Glucose 6-phosphate + NAD+ <=> D-Glucono-1,5-lactone 6-phosphate + NADH + H+ (R10907, EC 1.1.1.363). Catalysed by glucose-6-phosphate 1-dehydrogenase: GNIT_2111.
Step 2: D-Glucono-1,5-lactone 6-phosphate => 6-Phospho-D-gluconate. D-Glucono-1,5-lactone 6-phosphate + H2O <=> 6-Phospho-D-gluconate (R02035, EC 3.1.1.31). Catalysed by 6-phosphogluconolactonase: GNIT_2110.
Step 3: 6-Phospho-D-gluconate => D-Ribulose 5-phosphate. 6-Phospho-D-gluconate + NADP+ <=> D-Ribulose 5-phosphate + CO2 + NADPH + H+ (R01528, EC 1.1.1.44). Catalysed by 6-phosphogluconate dehydrogenase: GNIT_2101. Alternatively: 6-Phospho-D-gluconate + NAD+ <=> D-Ribulose 5-phosphate + CO2 + NADH + H+ (R10221, EC 1.1.1.343). Catalysed by 6-phosphogluconate dehydrogenase: GNIT_2101.
Step 4: D-Ribulose 5-phosphate <=> D-Xylulose 5-phosphate (R01529, EC 5.1.3.1). Catalysed by ribulose-phosphate 3-epimerase: rpe (GNIT_0460).
Step 5: From the product of step 3: D-Ribulose 5-phosphate <=> D-Ribose 5-phosphate. D-Ribose 5-phosphate <=> D-Ribulose 5-phosphate (R01056, EC 5.3.1.6). Catalysed by ribose 5-phosphate isomerase A: rpiA (GNIT_2663).
Step 6: D-Ribose 5-phosphate + D-Xylulose 5-phosphate <=> Sedoheptulose 7-phosphate + D-Glyceraldehyde 3-phosphate. Sedoheptulose 7-phosphate + D-Glyceraldehyde 3-phosphate <=> D-Ribose 5-phosphate + D-Xylulose 5-phosphate (R01641, EC 2.2.1.1). Catalysed by transketolase: GNIT_2730.
Step 7: Sedoheptulose 7-phosphate + D-Glyceraldehyde 3-phosphate <=> D-Erythrose 4-phosphate + D-Fructose 6-phosphate (R08575, EC 2.2.1.2). Catalysed by transaldolase: GNIT_2750.
Step 8: D-Erythrose 4-phosphate + D-Xylulose 5-phosphate <=> D-Fructose 6-phosphate + D-Glyceraldehyde 3-phosphate. D-Fructose 6-phosphate + D-Glyceraldehyde 3-phosphate <=> D-Erythrose 4-phosphate + D-Xylulose 5-phosphate (R01067, EC 2.2.1.1). Catalysed by transketolase: GNIT_2730.
Step 9: D-Fructose 6-phosphate <=> alpha-D-Glucose 6-phosphate. alpha-D-Glucose 6-phosphate <=> D-Fructose 6-phosphate (R13199, EC 5.3.1.9). Catalysed by glucose-6-phosphate isomerase: GNIT_2751.
Step 10: alpha-D-Glucose 6-phosphate <=> beta-D-Glucose 6-phosphate (R02739, EC 5.3.1.9). Catalysed by glucose-6-phosphate isomerase: GNIT_2751.

Reaction sequence 2
Step 1: beta-D-Glucose 6-phosphate => D-Glucono-1,5-lactone 6-phosphate. Reaction R02736 (GNIT_2111), as in step 1 of reaction sequence 1.
Step 2: D-Glucono-1,5-lactone 6-phosphate => 6-Phospho-D-gluconate. Reaction R02035 (GNIT_2110), as in step 2 of reaction sequence 1.
Step 3: 6-Phospho-D-gluconate => 2-Dehydro-3-deoxy-6-phospho-D-gluconate. 6-Phospho-D-gluconate <=> 2-Dehydro-3-deoxy-6-phospho-D-gluconate + H2O (R02036, EC 4.2.1.12). Catalysed by phosphogluconate dehydratase: edd (GNIT_2109).
Step 4: 2-Dehydro-3-deoxy-6-phospho-D-gluconate <=> D-Glyceraldehyde 3-phosphate + Pyruvate (R05605, EC 4.1.2.14). Catalysed by 2-dehydro-3-deoxyphosphogluconate aldolase / (4S)-4-hydroxy-2-oxoglutarate aldolase: eda (GNIT_2107).

Further reactions
  D-Fructose 6-phosphate => D-Fructose 1,6-bisphosphate. ATP + D-Fructose 6-phosphate <=> ADP + D-Fructose 1,6-bisphosphate (R00756, EC 2.7.1.11). Catalysed by 6-phosphofructokinase 1: GNIT_1847.
  D-Fructose 1,6-bisphosphate <=> D-Glyceraldehyde 3-phosphate. D-Fructose 1,6-bisphosphate <=> Glycerone phosphate + D-Glyceraldehyde 3-phosphate (R01068, EC 4.1.2.13). Catalysed by fructose-bisphosphate aldolase, class I: GNIT_2727.
  D-Ribose 5-phosphate <=> 5-Phospho-alpha-D-ribose 1-diphosphate. ATP + D-Ribose 5-phosphate <=> AMP + 5-Phospho-alpha-D-ribose 1-diphosphate (R01049, EC 2.7.6.1). Catalysed by ribose-phosphate pyrophosphokinase: prsA (GNIT_2146).
  D-Fructose 1,6-bisphosphate => D-Fructose 6-phosphate. D-Fructose 1,6-bisphosphate + H2O <=> D-Fructose 6-phosphate + Orthophosphate (R00762, EC 3.1.3.11). Catalysed by fructose-1,6-bisphosphatase I: GNIT_0317.
  alpha-D-Glucose 6-phosphate <=> beta-D-Fructose 6-phosphate (R02740, EC 5.3.1.9). Catalysed by glucose-6-phosphate isomerase: GNIT_2751.
  D-Ribose <=> D-Ribose 5-phosphate. ATP + D-Ribose <=> ADP + D-Ribose 5-phosphate (R01051, EC 2.7.1.15). Catalysed by ribokinase: rbsK (GNIT_2660).
  alpha-D-Ribose 1-phosphate <=> D-Ribose 5-phosphate (R01057, EC 5.4.2.2). Catalysed by phosphoglucomutase: pgm (GNIT_1628).
  Deoxyribose <=> 2-Deoxy-D-ribose 5-phosphate. 2-Deoxy-D-ribose 5-phosphate + ADP <=> Deoxyribose + ATP (R02750, EC 2.7.1.15). Catalysed by ribokinase: rbsK.

The pathway described above: Pentose phosphate pathway - Brumicola nitratireducens
KEGG pathway gni00030
Class: Metabolism > Carbohydrate metabolism

Modules complete in this genome
  Pentose phosphate pathway (Pentose phosphate cycle) (M00004)
  PRPP biosynthesis, ribose-5P => PRPP (M00005)
  Pentose phosphate pathway, oxidative phase, glucose-6P => ribulose-5P (M00006)
  Pentose phosphate pathway, non-oxidative phase, fructose-6P => ribose-5P (M00007)
  Entner-Doudoroff pathway, glucose-6P => glyceraldehyde-3P + pyruvate (M00008)
